One subsystem of AGORA2 Lachnospiraceae nov ERR1022380, a genome-scale metabolic model of Lachnospiraceae nov ERR1022380, version 2.01: 9 reactions and 6 genes.
Reactions are grouped by the subsystem they have in other AGORA2 strains.

1. Amylomaltase (maltotriose), EC 2.4.1.25
   Maltose + maltotriose → D-glucose + Maltotetraose  (cytoplasm)
   Genes: ERR1022380.contigs.RAST.CDS.296

2. Amylomaltase (maltotetraose), EC 2.4.1.25
   Maltose + Maltotetraose → D-glucose + maltopentaose  (cytoplasm)
   Genes: ERR1022380.contigs.RAST.CDS.296

3. Amylomaltase (maltopentaose), EC 2.4.1.25
   Maltose + maltopentaose → D-glucose + Maltohexaose  (cytoplasm)
   Genes: ERR1022380.contigs.RAST.CDS.296

4. Amylomaltase (maltohexaose), EC 2.4.1.25
   Maltose + Maltohexaose → D-glucose + maltoheptaose  (cytoplasm)
   Genes: ERR1022380.contigs.RAST.CDS.296

5. beta-fructofuranosidase, EC 3.2.1.26
   H2O + Sucrose 6-phosphate → D-Fructose + D-Glucose 6-phosphate  (cytoplasm)
   Genes: ERR1022380.contigs.RAST.CDS.475

6. glycogen synthase (ADPGlc), EC 2.4.1.21
   ADP alpha-D-glucoside(2-) → ADP + Glycogen + H+  (cytoplasm)
   Genes: ERR1022380.contigs.RAST.CDS.3301

7. glycogen phosphorylase
   Glycogen + phosphate → D-Glucose 1-phosphate  (cytoplasm)
   Genes: ERR1022380.contigs.RAST.CDS.3669

8. Glucose-1-phosphate cytidylyltransferase (EC 2.7.7.33)
   CTP + D-Glucose 1-phosphate + H+ ⇌ CDPglucose + Diphosphate  (cytoplasm)
   Genes: ERR1022380.contigs.RAST.CDS.1458

9. Alpha-Glucosidase, EC 3.2.1.20
   H2O + Maltose → 2 D-glucose  (cytoplasm)
   Genes: ERR1022380.contigs.RAST.CDS.1397

Genes: ERR1022380.contigs.RAST.CDS.296, ERR1022380.contigs.RAST.CDS.475, ERR1022380.contigs.RAST.CDS.1458, ERR1022380.contigs.RAST.CDS.3669, ERR1022380.contigs.RAST.CDS.3301, ERR1022380.contigs.RAST.CDS.1397

Subsystem: Starch and sucrose metabolism